# Protein degradation > peptidase families > metallopeptidase activities > carboxypeptidase activities

Organism: Chondrus crispus
Source: MapMan bin assignment (Mercator4 X4, Ensembl Plants 39)

Protein degradation > peptidase families > metallopeptidase activities > carboxypeptidase activities > M14 carboxypeptidase A (1):
CHC_T00001032001

Protein degradation > peptidase families > metallopeptidase activities > carboxypeptidase activities > SOL carboxypeptidase (1):
- CHC_T00006197001 (hypothetical protein)

Protein degradation > peptidase families > metallopeptidase activities > carboxypeptidase activities > M28 carboxypeptidase (1):
CHC_T00006207001

Identifier: 19.5.5.7
Parent bin: Protein degradation > peptidase families > metallopeptidase activities
Child terms with annotated genes: Protein degradation > peptidase families > metallopeptidase activities > carboxypeptidase activities > M14 carboxypeptidase A (1); Protein degradation > peptidase families > metallopeptidase activities > carboxypeptidase activities > SOL carboxypeptidase (1); Protein degradation > peptidase families > metallopeptidase activities > carboxypeptidase activities > M28 carboxypeptidase (1)
